Urea cycle in Branchiostoma lanceolatum

Class: Nitrogen metabolism. Proteins placed by automatic annotation (unreviewed entries).

Sub-pathway: (N(omega)-L-arginino)succinate from L-aspartate and L-citrulline
Step 1 of 1: argininosuccinate synthase (EC 6.3.4.5). Genes: Hypp4740 (BLAG_LOCUS23769, A0A8K0AAZ9)
  L-citrulline + L-aspartate + ATP = 2-(N(omega)-L-arginino)succinate + AMP + diphosphate + H(+) [RHEA:10932]

Sub-pathway: L-ornithine and urea from L-arginine
Step 1 of 1: arginase (EC 3.5.3.1). Genes: ARG2 (BLAG_LOCUS17034, A0A8J9ZQI6)
  L-arginine + H2O = urea + L-ornithine [RHEA:20569]

Not placed at a step:
Other members. Genes: OTC (BLAG_LOCUS24673, A0A8K0AEL6), OTC (BLAG_LOCUS12980, A0A8K0ELH1)
